Target: GLRX2
Organism: Homo sapiens
Evidence: text mining, prediction, high-throughput screens or automatic expansion of pathway diagrams; not curated as such by hand
Identifier: Q9NS18
Protein name: Glutaredoxin-2, mitochondrial

Text-mined or predicted regulation:
- Transcription factors without a cited paper, each regulates transcription of GLRX2: CEBPA, EGR1, FOS, FOXA1, FOXP1, GATA2, GATA3, HNF4A, PRDM14, RUNX1, STAT1, TFAP2C [PAZAR, DoRothEA confidence D]; E2F4 [ARACNe-GTEx, PAZAR, DoRothEA confidence D]; KMT2A [ReMap, DoRothEA confidence D]